L-histidine biosynthesis in Aequorivita lipolytica

Class: Amino-acid biosynthesis. Proteins placed by automatic annotation (unreviewed entries).

Sub-pathway: L-histidine from 5-phospho-alpha-D-ribose 1-diphosphate
Step 1 of 9: ATP phosphoribosyltransferase (EC 2.4.2.17). Genes: hisG (ESV24_12130, A0A5C6YLI9)
  1-(5-phospho-beta-D-ribosyl)-ATP + diphosphate = 5-phospho-alpha-D-ribose 1-diphosphate + ATP [RHEA:18473]
Step 3 of 9: phosphoribosyl-AMP cyclohydrolase (EC 3.5.4.19); phosphoribosyl-ATP diphosphatase (EC 3.6.1.31). Genes: hisI (ESV24_12165, A0A5C6YNA8)
  1-(5-phospho-beta-D-ribosyl)-5'-AMP + H2O = 1-(5-phospho-beta-D-ribosyl)-5-[(5-phospho-beta-D-ribosylamino)methylideneamino]imidazole-4-carboxamide [RHEA:20049]
  1-(5-phospho-beta-D-ribosyl)-ATP + H2O = 1-(5-phospho-beta-D-ribosyl)-5'-AMP + diphosphate + H(+) [RHEA:22828]
Step 4 of 9: 1-(5-phosphoribosyl)-5-[(5-phosphoribosylamino)methylideneamino]imidazole-4-carboxamide isomerase (EC 5.3.1.16). Genes: hisA (ESV24_12155, A0A5C6YN16)
  1-(5-phospho-beta-D-ribosyl)-5-[(5-phospho-beta-D-ribosylamino)methylideneamino]imidazole-4-carboxamide = 5-[(5-phospho-1-deoxy-D-ribulos-1-ylimino)methylamino]-1-(5-phospho-beta-D-ribosyl)imidazole-4-carboxamide [RHEA:15469]
Step 5 of 9: imidazole glycerol-phosphate synthase (EC 4.3.2.10). Genes: hisF (ESV24_12160, A0A5C6YMK1), wbuZ (ESV24_11840, A0A5C6YP06)
  5-[(5-phospho-1-deoxy-D-ribulos-1-ylimino)methylamino]-1-(5-phospho-beta-D-ribosyl)imidazole-4-carboxamide + L-glutamine = D-erythro-1-(imidazol-4-yl)glycerol 3-phosphate + 5-amino-1-(5-phospho-beta-D-ribosyl)imidazole-4-carboxamide + L-glutamate + H(+) [RHEA:24793]
Step 5 of 9: imidazole glycerol-phosphate synthase (EC 4.3.2.10); glutaminase (EC 3.5.1.2). Genes: hisH (ESV24_12150, A0A5C6YMY2), hisH (ESV24_11845, A0A5C6YNJ4)
  5-[(5-phospho-1-deoxy-D-ribulos-1-ylimino)methylamino]-1-(5-phospho-beta-D-ribosyl)imidazole-4-carboxamide + L-glutamine = D-erythro-1-(imidazol-4-yl)glycerol 3-phosphate + 5-amino-1-(5-phospho-beta-D-ribosyl)imidazole-4-carboxamide + L-glutamate + H(+) [RHEA:24793]
  L-glutamine + H2O = L-glutamate + NH4(+) [RHEA:15889]
Step 6 of 9: imidazoleglycerol-phosphate dehydratase (EC 4.2.1.19); histidinol-phosphatase (EC 3.1.3.15). Genes: hisB (ESV24_12145, A0A5C6YNF0)
  D-erythro-1-(imidazol-4-yl)glycerol 3-phosphate = 3-(imidazol-4-yl)-2-oxopropyl phosphate + H2O [RHEA:11040]
  L-histidinol phosphate + H2O = L-histidinol + phosphate [RHEA:14465]
Step 7 of 9: histidinol-phosphate transaminase (EC 2.6.1.9). Genes: hisC (ESV24_12140, A0A5C6YMI8)
  L-histidinol phosphate + 2-oxoglutarate = 3-(imidazol-4-yl)-2-oxopropyl phosphate + L-glutamate [RHEA:23744]
Step 9 of 9: histidinol dehydrogenase (EC 1.1.1.23). Genes: hisD (ESV24_12135, A0A5C6YM56)
  L-histidinol + 2 NAD(+) + H2O = L-histidine + 2 NADH + 3 H(+) [RHEA:20641]
